5-phospho-alpha-D-ribose 1-diphosphate biosynthesis in Nitrosomonas eutropha C91

Class: Metabolic intermediate biosynthesis. Proteins placed by automatic annotation (unreviewed entries).

Sub-pathway: 5-phospho-alpha-D-ribose 1-diphosphate from D-ribose 5-phosphate (route I)
Step 1 of 1: ribose-phosphate diphosphokinase (EC 2.7.6.1). Genes: prs (Neut_1140, Q0AGY7)
  D-ribose 5-phosphate + ATP = 5-phospho-alpha-D-ribose 1-diphosphate + AMP + H(+) [RHEA:15609]
